RNA biosynthesis > DNA-dependent RNA polymerase (Pol) complexes > regulatory subunits > subunit 9
Arabidopsis thaliana, MapMan bin assignment (Mercator4 X4, Ensembl Plants 39)

Identifier: 15.1.6.7
Parent bin: RNA biosynthesis > DNA-dependent RNA polymerase (Pol) complexes > regulatory subunits

Genes assigned to this bin (2):
- NRPB9A (RNA polymerases M/15 Kd subunit)
- NRPB9B (RNA polymerases M/15 Kd subunit)
